Pathway: Pyrimidine metabolism - Treponema peruense
KEGG pathway tper00240
Organism: Treponema peruense (Prokaryotes > Bacteria > Spirochaetota > Treponema)
Genes are placed on KEGG's reference pathway by orthology. The organism may not use every step.
Class: Metabolism > Nucleotide metabolism

De novo pyrimidine biosynthesis, glutamine (+ PRPP) => UMP (module M00051, complete in this genome):
1) L-Glutamine => Carbamoyl phosphate. 2 ATP + L-Glutamine + HCO3- + H2O <=> 2 ADP + Orthophosphate + L-Glutamate + Carbamoyl phosphate (R00575, EC 6.3.5.5). Catalysed by carbamoyl-phosphate synthase large subunit: carB (IWA51_12475); carbamoyl-phosphate synthase small subunit: carA (IWA51_12480).
2) Carbamoyl phosphate => N-Carbamoyl-L-aspartate. Carbamoyl phosphate + L-Aspartate <=> Orthophosphate + N-Carbamoyl-L-aspartate (R01397, EC 2.1.3.2). Catalysed by aspartate carbamoyltransferase catalytic subunit: pyrB (IWA51_01270); aspartate carbamoyltransferase regulatory subunit: IWA51_01265.
3) N-Carbamoyl-L-aspartate <=> (S)-Dihydroorotate. (S)-Dihydroorotate + H2O <=> N-Carbamoyl-L-aspartate (R01993, EC 3.5.2.3). Catalysed by dihydroorotase: IWA51_01260.
4) (S)-Dihydroorotate <=> Orotate. (S)-Dihydroorotate + NAD+ <=> Orotate + H+ + NADH (R01869, EC 1.3.1.14). Catalysed by dihydroorotate dehydrogenase (NAD+) catalytic subunit: IWA51_08340.
5) Orotate + 5-Phospho-alpha-D-ribose 1-diphosphate <=> Orotidine 5'-phosphate. Orotidine 5'-phosphate + Diphosphate <=> Orotate + 5-Phospho-alpha-D-ribose 1-diphosphate (R01870, EC 2.4.2.10). Catalysed by orotate phosphoribosyltransferase: pyrE (IWA51_00120).
6) Orotidine 5'-phosphate => UMP. Orotidine 5'-phosphate <=> UMP + CO2 (R00965, EC 4.1.1.23). Catalysed by orotidine-5'-phosphate decarboxylase: pyrF (IWA51_12130).

Pyrimidine ribonucleotide biosynthesis, UMP => UDP/UTP,CDP/CTP (module M00052, complete in this genome):
1) UMP <=> UDP. ATP + UMP <=> ADP + UDP (R00158, EC 2.7.4.22). Catalysed by uridylate kinase: IWA51_11160.
2) UDP <=> UTP. ATP + UDP <=> ADP + UTP (R00156, EC 2.7.4.6). Catalysed by nucleoside-diphosphate kinase: ndk (IWA51_03855).
3) UTP => CTP. ATP + UTP + Ammonia <=> ADP + Orthophosphate + CTP (R00571, EC 6.3.4.2). Catalysed by CTP synthase: IWA51_09260, IWA51_11605. Alternatively: ATP + UTP + L-Glutamine + H2O <=> ADP + Orthophosphate + CTP + L-Glutamate (R00573, EC 6.3.4.2). Catalysed by CTP synthase: IWA51_09260, IWA51_11605.
4) CTP <=> CDP. ATP + CDP <=> ADP + CTP (R00570, EC 2.7.4.6). Catalysed by nucleoside-diphosphate kinase: ndk.

Pyrimidine deoxyribonucleotide biosynthesis, UDP => dTTP (module M00938, partly present):
1) UDP => dUDP. Reaction R02018. No gene is listed for this step.
2) dUDP <=> dUTP. ATP + dUDP <=> ADP + dUTP (R02331, EC 2.7.4.6). Catalysed by nucleoside-diphosphate kinase: ndk.
3) dUTP => dUMP. dUTP + H2O <=> dUMP + Diphosphate (R02100, EC 3.6.1.23). Catalysed by dUTP diphosphatase: dut (IWA51_08485).
4) dUMP => dTMP. 5,10-Methylenetetrahydrofolate + dUMP + NADPH + H+ <=> Tetrahydrofolate + dTMP + NADP+ (R06613, EC 2.1.1.148). Catalysed by thymidylate synthase (FAD): IWA51_10625.
5) dTMP => dTDP. ATP + dTMP <=> ADP + dTDP (R02094, EC 2.7.4.9). Catalysed by dTMP kinase: tmk (IWA51_04780).
6) dTDP <=> dTTP. ATP + dTDP <=> ADP + dTTP (R02093, EC 2.7.4.6). Catalysed by nucleoside-diphosphate kinase: ndk.

Further reactions:
Uracil => UMP. UMP + Diphosphate <=> Uracil + 5-Phospho-alpha-D-ribose 1-diphosphate (R00966, EC 2.4.2.9). Catalysed by uracil phosphoribosyltransferase: IWA51_07580.
UMP => Uridine. UMP + H2O <=> Uridine + Orthophosphate (R00963, EC 3.1.3.5). Catalysed by 5'/3'-nucleotidase: IWA51_05830.
Uridine => UMP. ATP + Uridine <=> ADP + UMP (R00964, EC 2.7.1.48). Catalysed by uridine kinase: IWA51_08090.
Uridine => UMP. UTP + Uridine <=> UDP + UMP (R00967). Catalysed by uridine kinase: IWA51_08090.
Uridine => UMP. GTP + Uridine <=> GDP + UMP (R00968, EC 2.7.1.48). Catalysed by uridine kinase: IWA51_08090.
Uridine => UMP. ITP + Uridine <=> IDP + UMP (R00970). Catalysed by uridine kinase: IWA51_08090.
Uridine <=> Uracil. Uridine + Orthophosphate <=> Uracil + alpha-D-Ribose 1-phosphate (R01876, EC 2.4.2.2). Catalysed by pyrimidine-nucleoside phosphorylase: IWA51_05890.
Uridine => UMP. dGTP + Uridine <=> dGDP + UMP (R01880). Catalysed by uridine kinase: IWA51_08090.
Uridine => UMP. dTTP + Uridine <=> dTDP + UMP (R02097). Catalysed by uridine kinase: IWA51_08090.
Uridine => UMP. dCTP + Uridine <=> dCDP + UMP (R02327). Catalysed by uridine kinase: IWA51_08090.
Uridine => UMP. dUTP + Uridine <=> dUDP + UMP (R02332). Catalysed by uridine kinase: IWA51_08090.
dUMP => dUDP. ATP + dUMP <=> ADP + dUDP (R02098, EC 2.7.4.9). Catalysed by dTMP kinase: tmk.
dUMP => Deoxyuridine. dUMP + H2O <=> Deoxyuridine + Orthophosphate (R02102, EC 3.1.3.5). Catalysed by 5'/3'-nucleotidase: IWA51_05830.
Deoxyuridine <=> Uracil. Deoxyuridine + Orthophosphate <=> Uracil + 2-Deoxy-D-ribose 1-phosphate (R02484, EC 2.4.2.2). Catalysed by pyrimidine-nucleoside phosphorylase: IWA51_05890.
dTMP => Thymidine. dTMP + H2O <=> Thymidine + Orthophosphate (R01569, EC 3.1.3.5). Catalysed by 5'/3'-nucleotidase: IWA51_05830.
Thymidine <=> Thymine + 2-Deoxy-D-ribose 1-phosphate. Thymidine + Orthophosphate <=> Thymine + 2-Deoxy-D-ribose 1-phosphate (R01570, EC 2.4.2.2). Catalysed by pyrimidine-nucleoside phosphorylase: IWA51_05890.
dTTP => dTMP. dTTP + H2O <=> dTMP + Diphosphate (R11323, EC 3.6.1.-). Catalysed by nucleoside triphosphate pyrophosphatase: maf (IWA51_06385).
UTP => UMP. UTP + H2O <=> UMP + Diphosphate (R00662, EC 3.6.1.-). Catalysed by nucleoside triphosphate pyrophosphatase: maf.
UTP => dUTP. UTP + Formate <=> dUTP + CO2 + H2O (R11635, EC 1.1.98.6). Catalysed by ribonucleoside-triphosphate reductase (formate): nrdD (IWA51_12360).
CTP => CMP. CTP + H2O <=> CMP + Diphosphate (R00515, EC 3.6.1.65, 3.6.1.-). Catalysed by nucleoside triphosphate pyrophosphatase: maf; (d)CTP diphosphatase: IWA51_07860.
Cytosine <=> Cytidine. Cytidine + Orthophosphate <=> Cytosine + alpha-D-Ribose 1-phosphate (R02296, EC 2.4.2.2). Catalysed by pyrimidine-nucleoside phosphorylase: IWA51_05890.
Cytidine => CMP. ATP + Cytidine <=> ADP + CMP (R00513, EC 2.7.1.48). Catalysed by uridine kinase: IWA51_08090.
CMP => Cytidine. CMP + H2O <=> Cytidine + Orthophosphate (R00511, EC 3.1.3.5). Catalysed by 5'/3'-nucleotidase: IWA51_05830.
Cytidine => CMP. UTP + Cytidine <=> UDP + CMP (R00516). Catalysed by uridine kinase: IWA51_08090.
CMP <=> CDP. ATP + CMP <=> ADP + CDP (R00512, EC 2.7.4.25). Catalysed by CMP/dCMP kinase: IWA51_07335.
dCDP <=> dCTP. ATP + dCDP <=> ADP + dCTP (R02326, EC 2.7.4.6). Catalysed by nucleoside-diphosphate kinase: ndk.
dCTP => dCMP. dCTP + H2O <=> dCMP + Diphosphate (R01668, EC 3.6.1.65). Catalysed by (d)CTP diphosphatase: IWA51_07860.
dCMP => dUMP. dCMP + H2O <=> dUMP + Ammonia (R01663, EC 3.5.4.12). Catalysed by dCMP deaminase: IWA51_06875.
dCMP => Deoxycytidine. dCMP + H2O <=> Deoxycytidine + Orthophosphate (R01664, EC 3.1.3.5). Catalysed by 5'/3'-nucleotidase: IWA51_05830.
dCMP <=> dCDP. ATP + dCMP <=> ADP + dCDP (R01665, EC 2.7.4.25). Catalysed by CMP/dCMP kinase: IWA51_07335.
2'-Deoxy-5-hydroxymethylcytidine-5'-diphosphate => 2'-Deoxy-5-hydroxymethylcytidine-5'-triphosphate. 2'-Deoxy-5-hydroxymethylcytidine-5'-diphosphate + ATP <=> 2'-Deoxy-5-hydroxymethylcytidine-5'-triphosphate + ADP (R00139, EC 2.7.4.6). Catalysed by nucleoside-diphosphate kinase: ndk.
Deoxycytidine => Deoxyuridine. Deoxycytidine + H2O <=> Deoxyuridine + Ammonia (R02485, EC 3.5.4.5). Catalysed by cytidine deaminase: IWA51_12140.
Cytidine => CMP. GTP + Cytidine <=> GDP + CMP (R00517, EC 2.7.1.48). Catalysed by uridine kinase: IWA51_08090.
Cytidine => CMP. dATP + Cytidine <=> dADP + CMP (R01548). Catalysed by uridine kinase: IWA51_08090.
Cytidine => Uridine. Cytidine + H2O <=> Uridine + Ammonia (R01878, EC 3.5.4.5). Catalysed by cytidine deaminase: IWA51_12140.
Cytidine => CMP. dGTP + Cytidine <=> dGDP + CMP (R02091). Catalysed by uridine kinase: IWA51_08090.
Cytidine => CMP. dCTP + Cytidine <=> dCDP + CMP (R02371). Catalysed by uridine kinase: IWA51_08090.
Cytidine => CMP. dUTP + Cytidine <=> dUDP + CMP (R02372). Catalysed by uridine kinase: IWA51_08090.
CTP => dCTP. CTP + Formate <=> dCTP + CO2 + H2O (R11636, EC 1.1.98.6). Catalysed by ribonucleoside-triphosphate reductase (formate): nrdD.
3'-UMP => Uridine. 3'-UMP + H2O <=> Uridine + Orthophosphate (R01877, EC 3.1.3.6). Catalysed by 5'/3'-nucleotidase: IWA51_05830.
3'-CMP => Cytidine. 3'-CMP + H2O <=> Cytidine + Orthophosphate (R02370, EC 3.1.3.6). Catalysed by 5'/3'-nucleotidase: IWA51_05830.

Modules complete in this genome:
De novo pyrimidine biosynthesis, glutamine (+ PRPP) => UMP (M00051)
Pyrimidine ribonucleotide biosynthesis, UMP => UDP/UTP,CDP/CTP (M00052)
